Organism: Pseudoduganella guangdongensis. Proteins placed by automatic annotation (unreviewed entries).

Member: acyl phosphate:glycerol-3-phosphate acyltransferase (EC 2.3.1.275). Genes: plsY (GTP41_10190, A0A6N9HFV4)
  an acyl phosphate + sn-glycerol 3-phosphate = a 1-acyl-sn-glycero-3-phosphate + phosphate [RHEA:34075]
Member: phosphate acyltransferase (EC 2.3.1.274). Genes: plsX (GTP41_13770, A0A6N9HHW7)
  a fatty acyl-[ACP] + phosphate = an acyl phosphate + holo-[ACP] [RHEA:42292]

Pathway: phospholipid metabolism (lipid metabolism) in Pseudoduganella guangdongensis.
